# Taurine and hypotaurine metabolism - Enterococcus casseliflavus
KEGG pathway ecas00430
Organism: Enterococcus casseliflavus (Prokaryotes > Bacteria > Bacilli > Enterococcus)
Projected from a reference pathway through KEGG orthologs, so not all of it need apply to this organism.
Class: Metabolism > Metabolism of other amino acids

## Phosphate acetyltransferase-acetate kinase pathway, acetyl-CoA => acetate (module M00579, complete in this genome)
Step 1: Acetyl-CoA <=> Acetyl phosphate. Acetyl-CoA + Orthophosphate <=> CoA + Acetyl phosphate (R00230, EC 2.3.1.8). Catalysed by phosphate acetyltransferase: ECBG_02678.
Step 2: Acetyl phosphate <=> Acetate. ATP + Acetate <=> ADP + Acetyl phosphate (R00315, EC 2.7.2.1). Catalysed by acetate kinase: ECBG_02292.

## Further reactions
L-Cysteate => Taurine. L-Cysteate <=> Taurine + CO2 (R01682, EC 4.1.1.15). Catalysed by glutamate decarboxylase: ECBG_03079.
L-Alanine <=> Pyruvate. L-Alanine + NAD+ + H2O <=> Pyruvate + Ammonia + NADH + H+ (R00396, EC 1.4.1.1). Catalysed by alanine dehydrogenase: ECBG_02706.
3-Sulfino-L-alanine => Hypotaurine. 3-Sulfino-L-alanine <=> Hypotaurine + CO2 (R02466, EC 4.1.1.15). Catalysed by glutamate decarboxylase: ECBG_03079.

## Modules complete in this genome
Phosphate acetyltransferase-acetate kinase pathway, acetyl-CoA => acetate (M00579)
